A KEGG organism pathway
Organism: Roseburia intestinalis XB6B4 (Prokaryotes > Bacteria > Clostridia > Roseburia)
Derived from the reference map by orthology, which does not show that the pathway is active here.

[Genes]
RO1_14830: Predicted EndoIII-related endonuclease [K10773; EC 3.2.2.-, 4.2.99.18]
RO1_22360: Uracil-DNA glycosylase [K03648; EC 3.2.2.27]
RO1_21310: A/G-specific DNA glycosylase [K03575; EC 3.2.2.31]
RO1_12730: exodeoxyribonuclease III [K01142; EC 3.1.11.2]
RO1_05580: Endonuclease IV [K01151; EC 3.1.21.2]
RO1_22570: DNA polymerase I [K02335; EC 2.7.7.7]
RO1_17890: exonuclease RecJ [K07462; EC 3.1.-.-]
RO1_12360: DNA ligase, NAD-dependent [K01972; EC 6.5.1.2]

This pathway is Base excision repair - Roseburia intestinalis XB6B4.
KEGG pathway rix03410
Class: Genetic Information Processing > Replication and repair
